Organism: Chenopodium quinoa
Source: MapMan bin assignment (MapMan store resource 546)

Genes assigned to this bin (4):
aur62007108-ra, aur62019970-ra, aur62020988-ra, aur62018445-ra

MapMan bin: RNA processing > RNA modification > mRNA polyadenylation > Cleavage and Polyadenylation Specificity Factor (CPSF) complex > ubiquitin ligase component PQT3/MPE1
Identifier: 16.2.2.2.8
Parent bin: RNA processing > RNA modification > mRNA polyadenylation > Cleavage and Polyadenylation Specificity Factor (CPSF) complex
